Organism: Cucumis melo
Source: PlantRegMap
Method: promoter scan with the factor's binding motif, no further support

Genes with the motif in their promoter (269):
MELO3C012085 MELO3C000278 MELO3C003367 MELO3C014608 MELO3C008811 MELO3C019943 MELO3C020448 MELO3C014820 MELO3C006338 MELO3C011561 MELO3C011516 MELO3C027134 MELO3C017750 MELO3C017569 MELO3C012215 MELO3C010746 MELO3C003919 MELO3C004705 MELO3C008714 MELO3C018659 MELO3C005636 MELO3C013896 MELO3C026200 MELO3C024316 MELO3C006524
MELO3C024167 MELO3C021324 MELO3C009528 MELO3C025977 MELO3C020831 MELO3C016286 MELO3C027044 MELO3C003572 MELO3C026995 MELO3C017009 MELO3C012568 MELO3C002900 MELO3C005062 MELO3C017149 MELO3C000476 MELO3C021477 MELO3C025064 MELO3C023672 MELO3C016879 MELO3C002659 MELO3C004987 MELO3C015040 MELO3C009566 MELO3C023898 MELO3C022940
MELO3C012201 MELO3C013534 MELO3C015492 MELO3C011199 MELO3C005270 MELO3C011861 MELO3C027097 MELO3C011764 MELO3C021022 MELO3C025304 MELO3C006474 MELO3C014701 MELO3C000164 MELO3C000259 MELO3C021624 MELO3C019800 MELO3C027292 MELO3C025901 MELO3C005792 MELO3C020873 MELO3C006029 MELO3C011857 MELO3C005858 MELO3C006080 MELO3C004649
MELO3C019316 MELO3C025061 MELO3C015442 MELO3C005226 MELO3C008635 MELO3C014246 MELO3C021598 MELO3C008467 MELO3C004817 MELO3C013540 MELO3C020581 MELO3C008134 MELO3C022960 MELO3C022430 MELO3C023489 MELO3C015049 MELO3C021419 MELO3C018007 MELO3C013625 MELO3C022904 MELO3C006200 MELO3C004711 MELO3C003851 MELO3C004414 MELO3C025453
MELO3C008147 MELO3C013372 MELO3C025180 MELO3C024677 MELO3C010388 MELO3C016801 MELO3C020684 MELO3C017711 MELO3C003984 MELO3C018027 MELO3C027153 MELO3C009819 MELO3C019168 MELO3C004483 MELO3C022381 MELO3C015419 MELO3C011360 MELO3C006602 MELO3C027218 MELO3C019476 MELO3C021121 MELO3C025709 MELO3C012534 MELO3C018210 MELO3C011361
MELO3C007424 MELO3C002238 MELO3C017687 MELO3C006589 MELO3C003265 MELO3C017512 MELO3C023598 MELO3C002891 MELO3C005275 MELO3C009624 MELO3C015345 MELO3C015245 MELO3C027200 MELO3C027191 MELO3C018645 MELO3C007915 MELO3C019093 MELO3C010780 MELO3C018288 MELO3C006015 MELO3C002879 MELO3C025509 MELO3C002219 MELO3C020808 MELO3C011978
MELO3C005461 MELO3C001017 MELO3C023993 MELO3C020649 MELO3C004514 MELO3C003126 MELO3C004058 MELO3C018438 MELO3C002464 MELO3C022613 MELO3C006383 MELO3C015412 MELO3C013827 MELO3C004380 MELO3C005342 MELO3C004079 MELO3C004176 MELO3C012469 MELO3C023736 MELO3C010745 MELO3C008240 MELO3C014582 MELO3C009005 MELO3C002575 MELO3C010324
MELO3C025608 MELO3C019435 MELO3C009109 MELO3C020113 MELO3C018710 MELO3C010667 MELO3C005190 MELO3C019018 MELO3C000463 MELO3C020971 MELO3C015707 MELO3C025919 MELO3C016511 MELO3C011163 MELO3C003279 MELO3C003633 MELO3C016433 MELO3C016743 MELO3C014200 MELO3C015310 MELO3C020117 MELO3C021483 MELO3C011985 MELO3C013421 MELO3C020173
MELO3C011740 MELO3C008626 MELO3C017121 MELO3C025856 MELO3C002360 MELO3C017668 MELO3C003131 MELO3C023932 MELO3C015329 MELO3C004113 MELO3C014401 MELO3C019728 MELO3C007678 MELO3C012110 MELO3C010425 MELO3C023574 MELO3C007358 MELO3C012279 MELO3C014359 MELO3C006560 MELO3C010204 MELO3C007203 MELO3C007409 MELO3C024272 MELO3C005868
MELO3C010151 MELO3C000776 MELO3C011605 MELO3C023384 MELO3C018836 MELO3C007690 MELO3C009012 MELO3C013028 MELO3C008543 MELO3C017056 MELO3C026321 MELO3C014863 MELO3C000535 MELO3C003906 MELO3C013742 MELO3C018103 MELO3C011594 MELO3C003117 MELO3C008524 MELO3C024025 MELO3C017094 MELO3C017128 MELO3C023961 MELO3C007502 MELO3C000451
MELO3C002494 MELO3C011112 MELO3C018934 MELO3C026247 MELO3C024590 MELO3C002437 MELO3C020002 MELO3C000151 MELO3C018673 MELO3C023887 MELO3C010960 MELO3C009786 MELO3C026541 MELO3C004193 MELO3C024725 MELO3C018746 MELO3C014190 MELO3C004406 MELO3C004455

Regulon: MELO3C014134 targets
